Organism: Thermodesulfatator autotrophicus. Proteins placed by automatic annotation (unreviewed entries).

Member: glycerol-3-phosphate dehydrogenase [NAD(P)(+)] (EC 1.1.1.94); glycerol-3-phosphate dehydrogenase (NAD(+)) (EC 1.1.1.8). Genes: gpsA (TH606_06180, A0A177E8K7)
  sn-glycerol 3-phosphate + NAD(+) = dihydroxyacetone phosphate + NADH + H(+) [RHEA:11092]
  sn-glycerol 3-phosphate + NADP(+) = dihydroxyacetone phosphate + NADPH + H(+) [RHEA:11096]

Pathway: glycerophospholipid metabolism (membrane lipid metabolism) in Thermodesulfatator autotrophicus.
